Organism: Gossypium hirsutum
Source: MapMan bin assignment (PLAZA 5.0)

Genes assigned to this bin (2):
- Gohir.D12G276900
- Gohir.A12G276300

MapMan bin: Protein biosynthesis > organelle machinery > mitochondrial ribosome > large ribosomal subunit proteome > component mtRPL29
Identifier: 17.7.1.1.26
Parent bin: Protein biosynthesis > organelle machinery > mitochondrial ribosome > large ribosomal subunit proteome
